Gut microbiome atlas model msp_0484: Cysteine and methionine metabolism
Organism: unclassified Faecalibacterium (metagenomic species pangenome msp_0484)
27 reactions.
The model file names no subsystems; reactions are grouped by the subsystem or pathway that their identifiers have in BiGG, VMH, KEGG or MetaCyc, so a group may be only a fragment of its pathway.

reaction | equation | compartment | EC | gene rule | PMID
serine O-acetyltransferase | Acetyl-CoA + L-Serine => CoA + O-Acetyl-L-serine | cytosol | 2.3.1.30 | - | -
O3-Acetyl-L-serine acetate-lyase (adding hydrogen sulfide) | H2S + O-Acetyl-L-serine => Acetate + H+ + L-Cysteine | cytosol | 2.5.1.47, 2.5.1.65, 4.2.99.8 | - | -
O-Acetyl-L-homoserine succinate-lyase (adding cysteine) | L-Cysteine + O-Acetyl-L-homoserine <=> Acetate + Cystathionine | cytosol | 2.5.1.49, 4.2.99.9 | - | -
L-Cysteine L-homocysteine-lyase (deaminating) | H2O + L-Cysteine => NH3 + Pyruvate + H2S | cytosol | 4.1.99.1, 4.4.1.1, 4.4.1.8 | - | -
L-Cystine Lysteine-lyase (deaminating) | H2O + L-Cystine <=> NH3 + Pyruvate + Thiocysteine | cytosol | 4.4.1.1, 4.4.1.8 | - | -
O-Acetyl-L-homoserine acetate-lyase (adding methanethiol) | H2S + O-Acetyl-L-homoserine => Acetate + H+ + Homocysteine | cytosol | 2.5.1.49, 4.2.99.8, 4.2.99.10 | - | -
S-Adenosyl-L-methionine:L-homocysteine S-methyltransferase | S-Adenosyl-L-methionine + Homocysteine => S-Adenosyl-homocysteine + L-Methionine + H+ | cytosol | 2.1.1.10 | - | -
S-Adenosyl-L-homocysteine homocysteinylribohydrolase | H2O + S-Adenosyl-homocysteine <=> Adenine + S-Ribosylhomocysteine | cytosol | 3.2.2.9 | - | -
Methylthioadenosine methylthioribohydrolase | H2O + 5-Methylthioadenosine <=> Adenine + 5-Methylthio-D-ribose | cytosol | 3.2.2.16, 3.2.2.9 | - | -
5'-Methylthioadenosine:orthophosphate | Phosphate + H+ + 5-Methylthioadenosine <=> Adenine + methylthioribose-1-phosphate | cytosol | 2.4.2.28 | - | -
5-Methylthio-5-deoxy-D-ribose-1-phosphate ketol-isomerase | methylthioribose-1-phosphate <=> methylthioribulose-1-phosphate | cytosol | 5.3.1.23 | - | -
S-Methyl-5-thio-D-ribulose-1-phosphate hydro-lyase | methylthioribulose-1-phosphate => H2O + 2,3-diketo5-methylthio-1-phosphopentane | cytosol | 4.2.1.109 | - | -
ATP:L-methione S-adenosyltransferase | H2O + ATP + L-Methionine <=> Phosphate + PPi + S-Adenosyl-L-methionine | cytosol | 2.5.1.6 | - | -
S-Adenosyl-L-methionine carboxy-lyase | S-Adenosyl-L-methionine + H+ => CO2 + S-Adenosylmethioninamine | cytosol | 4.1.1.50 | - | -
S-Adenosylmethioninamine:putrescine 3-aminopropyltransferase | Putrescine + S-Adenosylmethioninamine => H+ + 5-Methylthioadenosine + Spermidine | cytosol | 2.5.1.16 | - | -
S-Adenosylmethioninamine:putrescine 3-aminopropyltransferase | Spermidine + S-Adenosylmethioninamine => H+ + 5-Methylthioadenosine + Spermine | cytosol | 2.5.1.16, 2.5.1.22 | - | -
S-Adenosyl-L-methionine:DNA (cytosine-5-)-methyltransferase | S-Adenosyl-L-methionine + DNA cytosine => S-Adenosyl-homocysteine + H+ + DNA 5-methylcytosine | cytosol | 2.1.1.37 | - | -
L-Methionine methanethiol-lyase (deaminating) | H2O + L-Methionine <=> NH3 + 2-Oxobutyrate + MTTL | cytosol | 4.4.1.11 | - | -
2-keto-4-methylthiobutyrate transamination | L-Glutamate + 4-methylthio 2-oxobutyrate <=> 2-Oxoglutarate + L-Methionine | cytosol | 2.6.1.5, 2.6.1.57 | - | -
L-Cysteine:2-oxoglutarate aminotransferase | 2-Oxoglutarate + L-Cysteine <=> L-Glutamate + Mercaptopyruvate | cytosol | 2.6.1.3, 2.6.1.1 | - | -
L-Cysteate:2-oxoglutarate aminotransferase | 2-Oxoglutarate + L-Cysteate <=> L-Glutamate + 3-Sulfopyruvate | cytosol | 2.6.1.1 | - | -
3-Sulfino-L-alanine:2-oxoglutarate aminotransferase | L-Glutamate + 3-Sulfinopyruvate => 2-Oxoglutarate + 3-Sulfinoalanine | cytosol | 2.6.1.1 | - | -
5-Methyltetrahydrofolate:L-homocysteine S-methyltransferase | 5-Methyltetrahydrofolate + Homocysteine => L-Methionine + Tetrahydrofolate | cytosol | 2.1.1.13, 2.1.1.14 | - | -
L-Serine hydro-lyase (deaminating) | L-Serine <=> H2O + Dehydroalanine | cytosol | 4.3.1.17 | - | -
Acetyl-CoA:L-homoserine O-acetyltransferase | Acetyl-CoA + L-Homoserine => CoA + O-Acetyl-L-homoserine | cytosol | 2.3.1.31 | - | -
O-Acetyl-L-homoserine acetate-lyase (adding methanethiol) | H2S2O3 + O-Acetyl-L-homoserine + trdrd => Acetate + Sulfite + Homocysteine + trdox | cytosol | 2.5.1.49 | - | -
Succinyl-CoA:L-homoserine O-succinyltransferase | Succinyl-CoA + L-Homoserine => CoA + O-Succinyl-L-homoserine | cytosol | 2.3.1.46 | - | -